Organism: Gossypium schwendimanii. Proteins placed by automatic annotation (unreviewed entries).

Sub-pathway: IMP from AMP
Step 1 of 1: AMP deaminase (EC 3.5.4.6). Genes: Goshw_015789 (A0A7J9LGD1)
  AMP + H2O + H(+) = IMP + NH4(+) [RHEA:14777]

Not placed at a step:
Other members. Genes: Goshw_019277 (A0A7J9MP25)

Pathway: IMP biosynthesis via salvage pathway (purine metabolism) in Gossypium schwendimanii.
